A KEGG organism pathway
Organism: Mycobacterium heckeshornense (Prokaryotes > Bacteria > Actinomycetota > Mycobacterium)
The steps and any description are KEGG's general ones. This genome's genes are matched to them by orthology.

[Reaction sequence 1]
Step 1: D-Glyceraldehyde 3-phosphate + Pyruvate <=> 1-Deoxy-D-xylulose 5-phosphate. Pyruvate + D-Glyceraldehyde 3-phosphate <=> 1-Deoxy-D-xylulose 5-phosphate + CO2 (R05636, EC 2.2.1.7). Catalysed by 1-deoxy-D-xylulose-5-phosphate synthase: dxs_1 (JMUB5695_03089).
Step 2: 1-Deoxy-D-xylulose 5-phosphate => 2-C-Methyl-D-erythritol 4-phosphate. 2-C-Methyl-D-erythritol 4-phosphate + NADP+ <=> 1-Deoxy-D-xylulose 5-phosphate + NADPH + H+ (R05688, EC 1.1.1.267). Catalysed by 1-deoxy-D-xylulose-5-phosphate reductoisomerase: dxr (JMUB5695_03257).
Step 3: 2-C-Methyl-D-erythritol 4-phosphate => 4-(Cytidine 5'-diphospho)-2-C-methyl-D-erythritol. 2-C-Methyl-D-erythritol 4-phosphate + CTP <=> 4-(Cytidine 5'-diphospho)-2-C-methyl-D-erythritol + Diphosphate (R05633, EC 2.7.7.60). Catalysed by 2-C-methyl-D-erythritol 4-phosphate cytidylyltransferase: ispD (JMUB5695_00455).
Step 4: 4-(Cytidine 5'-diphospho)-2-C-methyl-D-erythritol => 2-Phospho-4-(cytidine 5'-diphospho)-2-C-methyl-D-erythritol. 4-(Cytidine 5'-diphospho)-2-C-methyl-D-erythritol + ATP <=> 2-Phospho-4-(cytidine 5'-diphospho)-2-C-methyl-D-erythritol + ADP (R05634, EC 2.7.1.148). Catalysed by 4-diphosphocytidyl-2-C-methyl-D-erythritol kinase: ispE (JMUB5695_01239).
Step 5: 2-Phospho-4-(cytidine 5'-diphospho)-2-C-methyl-D-erythritol => 2-C-Methyl-D-erythritol 2,4-cyclodiphosphate. 2-Phospho-4-(cytidine 5'-diphospho)-2-C-methyl-D-erythritol <=> 2-C-Methyl-D-erythritol 2,4-cyclodiphosphate + CMP (R05637, EC 4.6.1.12). Catalysed by 2-C-methyl-D-erythritol 2,4-cyclodiphosphate synthase: ispF (JMUB5695_00456).
Step 6: 2-C-Methyl-D-erythritol 2,4-cyclodiphosphate => 1-Hydroxy-2-methyl-2-butenyl 4-diphosphate. 2-C-Methyl-D-erythritol 2,4-cyclodiphosphate + 2 Reduced ferredoxin <=> 1-Hydroxy-2-methyl-2-butenyl 4-diphosphate + H2O + 2 Oxidized ferredoxin (R08689, EC 1.17.7.1). Catalysed by (E)-4-hydroxy-3-methylbut-2-enyl-diphosphate synthase: ispG (JMUB5695_03255). Alternatively: 1-Hydroxy-2-methyl-2-butenyl 4-diphosphate + H2O + Oxidized flavodoxin <=> 2-C-Methyl-D-erythritol 2,4-cyclodiphosphate + Reduced flavodoxin (R10859, EC 1.17.7.3). Catalysed by (E)-4-hydroxy-3-methylbut-2-enyl-diphosphate synthase: ispG.
Step 7: 1-Hydroxy-2-methyl-2-butenyl 4-diphosphate => Isopentenyl diphosphate. 1-Hydroxy-2-methyl-2-butenyl 4-diphosphate + 2 Reduced ferredoxin + 2 H+ <=> Isopentenyl diphosphate + 2 Oxidized ferredoxin + H2O (R05884, EC 1.17.7.4). Catalysed by 4-hydroxy-3-methylbut-2-en-1-yl diphosphate reductase: ispH1 (JMUB5695_01348).
Step 8: Isopentenyl diphosphate <=> Dimethylallyl diphosphate (R01123, EC 5.3.3.2). Catalysed by isopentenyl-diphosphate Delta-isomerase: idi (JMUB5695_04208).

[Reaction sequence 2]
Step 1: Dimethylallyl diphosphate + Isopentenyl diphosphate => Geranyl diphosphate. Dimethylallyl diphosphate + Isopentenyl diphosphate <=> Diphosphate + Geranyl diphosphate (R01658, EC 2.5.1.1). Catalysed by geranylgeranyl diphosphate synthase, type I: JMUB5695_04211, JMUB5695_02185.
Step 2: Geranyl diphosphate + Isopentenyl diphosphate => trans,trans-Farnesyl diphosphate. Geranyl diphosphate + Isopentenyl diphosphate <=> Diphosphate + trans,trans-Farnesyl diphosphate (R02003, EC 2.5.1.10). Catalysed by geranylgeranyl diphosphate synthase, type I: JMUB5695_04211, JMUB5695_02185.
Step 3: trans,trans-Farnesyl diphosphate + Isopentenyl diphosphate => Geranylgeranyl diphosphate. trans,trans-Farnesyl diphosphate + Isopentenyl diphosphate <=> Diphosphate + Geranylgeranyl diphosphate (R02061, EC 2.5.1.29). Catalysed by geranylgeranyl diphosphate synthase, type I: JMUB5695_04211, JMUB5695_02185.

[Further reactions]
  Acetyl-CoA <=> Acetoacetyl-CoA. 2 Acetyl-CoA <=> CoA + Acetoacetyl-CoA (R00238, EC 2.3.1.9). Catalysed by acetyl-CoA C-acetyltransferase: fadA2 (JMUB5695_04463), JMUB5695_00480, fadA5_1 (JMUB5695_00502), ltp3 (JMUB5695_00523), JMUB5695_00612, atoB_1 (JMUB5695_00677), fadA5_2 (JMUB5695_00704), fadI (JMUB5695_00756), JMUB5695_00784, fadA_1 (JMUB5695_01070), JMUB5695_01186, fadA5_3 (JMUB5695_01251), fadA3 (JMUB5695_01312), fadA4 (JMUB5695_01718), JMUB5695_01747, JMUB5695_02447.
  Geranyl diphosphate + Isopentenyl diphosphate => 2-cis,6-trans-Farnesyl diphosphate. Geranyl diphosphate + Isopentenyl diphosphate <=> 2-cis,6-trans-Farnesyl diphosphate + Diphosphate (R08528, EC 2.5.1.68). Catalysed by short-chain Z-isoprenyl diphosphate synthase: JMUB5695_01328.
  2-cis,6-trans-Farnesyl diphosphate => trans,octacis-Decaprenyl diphosphate. 2-cis,6-trans-Farnesyl diphosphate + 7 Isopentenyl diphosphate <=> trans,octacis-Decaprenyl diphosphate + 7 Diphosphate (R09244, EC 2.5.1.86). Catalysed by trans,polycis-decaprenyl diphosphate synthase: uppS (JMUB5695_02017).
  1-Hydroxy-2-methyl-2-butenyl 4-diphosphate => Dimethylallyl diphosphate. Dimethylallyl diphosphate + 2 Oxidized ferredoxin + H2O <=> 1-Hydroxy-2-methyl-2-butenyl 4-diphosphate + 2 Reduced ferredoxin + 2 H+ (R08210, EC 1.17.7.4). Catalysed by 4-hydroxy-3-methylbut-2-en-1-yl diphosphate reductase: ispH1.

This pathway is Terpenoid backbone biosynthesis - Mycobacterium heckeshornense.
KEGG pathway mhek00900
Class: Metabolism > Metabolism of terpenoids and polyketides

[Modules complete in this genome]
  C10-C20 isoprenoid biosynthesis, bacteria (M00364)
  C10-C20 isoprenoid biosynthesis, archaea (M00365)
  C5 isoprenoid biosynthesis, non-mevalonate pathway (M00096)
